GMP biosynthesis in Microthlaspi erraticum

Class: Purine metabolism. Proteins placed by automatic annotation (unreviewed entries).

Sub-pathway: GMP from XMP (L-Gln route)
Step 1 of 1: GMP synthase (glutamine-hydrolyzing) (EC 6.3.5.2). Genes: MERR_LOCUS41128 (A0A6D2KPJ8)
  XMP + L-glutamine + ATP + H2O = GMP + L-glutamate + AMP + diphosphate + 2 H(+) [RHEA:11680]
